One subsystem of EMBL GEMs Thermocrispum municipale DSM 44069, a genome-scale metabolic model of Thermocrispum municipale DSM 44069: 31 reactions and 15 genes.
The model file names no subsystems; reactions are grouped by the subsystem or pathway that their identifiers have in BiGG, VMH, KEGG or MetaCyc, so a group may be only a fragment of its pathway.

1. FMNH2-dependent monooxygenase (methanesulfonate), EC 1.14.14.5
   Reduced FMN + Methanesulfonate + O2 -> Formaldehyde + FMN + H+ + H2O + Sulfite  (cytosol)
   Genes: WP_028851578.1

2. Iron (II) transport via ABC system (periplasm)
   ATP [cytosol] + H2O [cytosol] + Fe2+ [periplasm] -> ADP [cytosol] + Fe2+ [cytosol] + H+ [cytosol] + Phosphate [cytosol]
   Genes: WP_028850337.1 or WP_052344820.1

3. Fe-enterobactin transport via ABC system (periplasm), EC 3.6.3.34
   ATP [cytosol] + H2O [cytosol] + Fe-enterobactin [periplasm] -> ADP [cytosol] + Fe-enterobactin [cytosol] + H+ [cytosol] + Phosphate [cytosol]

4. Fe-enterobactin reduction (Fe(III)-unloading)
   2 Fe-enterobactin + Reduced riboflavin -> 2 Enterochelin + 2 Fe2+ + 2 H+ + Riboflavin  (cytosol)

5. Glycosyl transferase
   Enterochelin + UDPglucose -> H+ + UDP + Enterobactin monoglycosylated  (cytosol)

6. Glycosyl transferase
   UDPglucose + Enterobactin monoglycosylated -> H+ + UDP + Salmochelin-S4  (cytosol)

7. Enterochelin transport (secretion periplasm)
   Enterochelin [periplasm] + H+ [periplasm] -> H+ [cytosol] + Enterochelin [extracellular space]

8. Ferroxidase, EC 1.16.3.1
   4 Fe2+ + 4 H+ + O2 -> 4 Fe3+ + 2 H2O  (periplasm)
   Genes: WP_028850243.1 or WP_028852032.1

9. Potassium transport out via proton antiport (periplasm)
   Potassium [cytosol] + H+ [periplasm] -> H+ [cytosol] + Potassium [periplasm]
   Genes: WP_028851337.1

10. Magnesium (Mg+2) ABC transporter (ubtake, periplasm), EC 3.6.3.2
   ATP [cytosol] + H2O [cytosol] + Magnesium [periplasm] -> ADP [cytosol] + H+ [cytosol] + Magnesium [cytosol] + Phosphate [cytosol]
   Genes: WP_028851882.1

11. Sodium proton antiporter (H:NA is 2) (periplasm)
   Sodium [cytosol] + 2 H+ [periplasm] -> 2 H+ [cytosol] + Sodium [periplasm]
   Genes: WP_028849770.1

12. Ammonia reversible transport (periplasm)
   Ammonium [periplasm] <-> Ammonium [cytosol]
   Genes: none (spontaneous)

13. O2 transport via diffusion (periplasm)
   O2 [periplasm] <-> O2 [cytosol]
   Genes: none (spontaneous)

14. Phosphate transport via ABC system (uptake, periplasm), EC 3.6.3.27
   ATP [cytosol] + H2O [cytosol] + Phosphate [periplasm] -> ADP [cytosol] + H+ [cytosol] + 2 Phosphate [cytosol]
   Genes: WP_028850764.1 and WP_028850766.1 and WP_043660649.1 and WP_084612506.1

15. Salmochelin S4 transport secretion periplasm
   H+ [periplasm] + Salmochelin-S4 [periplasm] -> H+ [cytosol] + Salmochelin-S4 [extracellular space]

16. Cadmium (Cd+2) ABC transporter (periplasm), EC 3.6.3.46
   ATP [cytosol] + Cadmium [cytosol] + H2O [cytosol] -> ADP [cytosol] + H+ [cytosol] + Phosphate [cytosol] + Cadmium [periplasm]
   Genes: WP_015786295.1 or WP_028850241.1

17. Cadmium (+2) transport in via permease (no H+)
   Cadmium [periplasm] -> Cadmium [cytosol]

18. Cadmium (Cd+2) transport out via proton antiport (periplasm)
   Cadmium [cytosol] + H+ [periplasm] -> H+ [cytosol] + Cadmium [periplasm]
   Genes: WP_028850471.1

19. Cobalt (Co+2) ABC transporter (periplasm)
   ATP [cytosol] + Co2+ [cytosol] + H2O [cytosol] -> ADP [cytosol] + H+ [cytosol] + Phosphate [cytosol] + Co2+ [periplasm]
   Genes: WP_015786295.1 or WP_028850241.1

20. Cobalt transport in via permease (no H+)
   Co2+ [periplasm] -> Co2+ [cytosol]

21. Cobalt (Co+2) transport out via proton antiport (periplasm)
   Co2+ [cytosol] + H+ [periplasm] -> H+ [cytosol] + Co2+ [periplasm]
   Genes: WP_028850471.1

22. Copper (Cu+2) ABC transporter (periplasm), EC 3.6.3.4
   ATP [cytosol] + Cu2+ [cytosol] + H2O [cytosol] -> ADP [cytosol] + H+ [cytosol] + Phosphate [cytosol] + Cu2+ [periplasm]
   Genes: WP_015786295.1 or WP_028850241.1

23. Copper transport in via permease (no H+)
   Cu2+ [periplasm] -> Cu2+ [cytosol]

24. Manganese (Mn+2) transport out via proton antiport (periplasm)
   Mn2+ [cytosol] + H+ [periplasm] -> H+ [cytosol] + Mn2+ [periplasm]
   Genes: WP_028850471.1

25. Manganese transport in via permease (no H+)
   Mn2+ [periplasm] -> Mn2+ [cytosol]

26. Nickle (Ni+2) ABC transporter (periplasm), EC 3.6.3.24
   ATP [cytosol] + H2O [cytosol] + Nickel [cytosol] -> ADP [cytosol] + H+ [cytosol] + Phosphate [cytosol] + Nickel [periplasm]
   Genes: WP_015786295.1 or WP_028850241.1

27. Nickel (+2) transport in via permease (no H+)
   Nickel [periplasm] -> Nickel [cytosol]

28. Nickle (Ni+2) transport out via proton antiport (periplasm)
   Nickel [cytosol] + H+ [periplasm] -> H+ [cytosol] + Nickel [periplasm]
   Genes: WP_028850471.1

29. Zinc (Zn+2) ABC transporter, efflux (periplasm), EC 3.6.3.5
   ATP [cytosol] + H2O [cytosol] + Zinc [cytosol] -> ADP [cytosol] + H+ [cytosol] + Phosphate [cytosol] + Zinc [periplasm]
   Genes: WP_015786295.1 or WP_028850241.1

30. Zinc transport in via permease (no H+)
   Zinc [periplasm] -> Zinc [cytosol]

31. Zinc (Zn+2) transport out via proton antiport (periplasm)
   Zinc [cytosol] + H+ [periplasm] -> H+ [cytosol] + Zinc [periplasm]
   Genes: WP_028850471.1

Subsystem: Inorganic Ion Transport and Metabolism